Glutathione metabolism - Amycolatopsis orientalis
KEGG pathway aori00480
Organism: Amycolatopsis orientalis (Prokaryotes > Bacteria > Actinomycetota > Amycolatopsis)
Derived from the reference map by orthology, which does not show that the pathway is active here.
Class: Metabolism > Metabolism of other amino acids

[Reactions]
  L-Glutamate => gamma-L-Glutamyl-L-cysteine. ATP + L-Glutamate + L-Cysteine <=> ADP + Orthophosphate + gamma-L-Glutamyl-L-cysteine (R00894, EC 6.3.2.2). Catalysed by glutamate---cysteine ligase: SD37_19245; glutamate---cysteine ligase / carboxylate-amine ligase: SD37_31900, SD37_13145, SD37_16310, SD37_16340.
  5-Oxoproline => L-Glutamate. ATP + 5-Oxoproline + 2 H2O <=> ADP + Orthophosphate + L-Glutamate (R00251, EC 3.5.2.9). Catalysed by 5-oxoprolinase (ATP-hydrolysing) subunit A: SD37_04665.
  Glutathione => Glutathione disulfide. Hydrogen peroxide + 2 Glutathione <=> Glutathione disulfide + 2 H2O (R00274, EC 1.11.1.9). Catalysed by glutathione peroxidase: SD37_08940.
  Glutathione => Cys-Gly + L-Glutamate. Glutathione + H2O <=> Cys-Gly + L-Glutamate (R00494, EC 3.4.19.13). Catalysed by gamma-glutamyltranspeptidase / glutathione hydrolase: SD37_41295, SD37_14790.
  Cys-Gly => Glycine + L-Cysteine. Cys-Gly + H2O <=> L-Cysteine + Glycine (R00899, EC 3.4.11.1, 3.4.11.2). Catalysed by leucyl aminopeptidase: SD37_28120, SD37_35955; aminopeptidase N: SD37_31545.
  Glutathione + L-Amino acid => (5-L-Glutamyl)-L-amino acid + Cys-Gly. Glutathione + L-Amino acid <=> Cys-Gly + (5-L-Glutamyl)-L-amino acid (R01262, EC 2.3.2.2). Catalysed by gamma-glutamyltranspeptidase / glutathione hydrolase: SD37_41295, SD37_14790.
  R-S-Glutathione => R-S-Cysteinylglycine + L-Glutamate. R-S-Glutathione + H2O <=> R-S-Cysteinylglycine + L-Glutamate (R03916, EC 2.3.2.2). Catalysed by gamma-glutamyltranspeptidase / glutathione hydrolase: SD37_41295, SD37_14790.
  R-S-Cysteinylglycine => S-Substituted L-cysteine + Glycine. R-S-Cysteinylglycine + H2O <=> S-Substituted L-cysteine + Glycine (R04951, EC 3.4.11.1, 3.4.11.2). Catalysed by leucyl aminopeptidase: SD37_28120, SD37_35955; aminopeptidase N: SD37_31545.
  NADP+ => NADPH. Isocitrate + NADP+ <=> 2-Oxoglutarate + CO2 + NADPH + H+ (R00267, EC 1.1.1.42). Catalysed by isocitrate dehydrogenase: SD37_37060.
  NADP+ => NADPH. 6-Phospho-D-gluconate + NADP+ <=> D-Ribulose 5-phosphate + CO2 + NADPH + H+ (R01528, EC 1.1.1.44). Catalysed by 6-phosphogluconate dehydrogenase: SD37_39190, SD37_41775.
  NADP+ => NADPH. beta-D-Glucose 6-phosphate + NADP+ <=> D-Glucono-1,5-lactone 6-phosphate + NADPH + H+ (R02736, EC 1.1.1.363, 1.1.1.49). Catalysed by glucose-6-phosphate 1-dehydrogenase: SD37_15005.
  L-Ornithine => Putrescine. L-Ornithine <=> Putrescine + CO2 (R00670, EC 4.1.1.17). Catalysed by ornithine decarboxylase: SD37_22325.
  Putrescine => Spermidine. S-Adenosylmethioninamine + Putrescine <=> 5'-Methylthioadenosine + Spermidine (R01920, EC 2.5.1.16). Catalysed by spermidine synthase: SD37_22315.
  Cadaverine => Aminopropylcadaverine. S-Adenosylmethioninamine + Cadaverine <=> 5'-Methylthioadenosine + Aminopropylcadaverine (R08359, EC 2.5.1.16). Catalysed by spermidine synthase: SD37_22315.
